Membrane Lipid Metabolism in Turicella otitidis ATCC 51513
Subsystem of EMBL GEMs Turicella otitidis ATCC 51513, a genome-scale metabolic model of Turicella otitidis ATCC 51513. It holds 42 reactions and 8 genes.
The model file names no subsystems; reactions are grouped by the subsystem or pathway that their identifiers have in BiGG, VMH, KEGG or MetaCyc, so a group may be only a fragment of its pathway.

- Butanoyl-CoA + Flavin adenine dinucleotide oxidized ⇌ Crotonoyl-CoA + Flavin adenine dinucleotide reduced in the cytosol. Acyl-CoA dehydrogenase (butanoyl-CoA) (EC 1.3.99.3), no gene assigned.
- (S)-3-Hydroxybutanoyl-CoA ⇌ Crotonoyl-CoA + H2O in the cytosol. 3-hydroxyacyl-CoA dehydratase (3-hydroxybutanoyl-CoA) (EC 4.2.1.55), encoded by WP_004600278.1 or WP_004600763.1 or WP_004601767.1.
- Flavin adenine dinucleotide oxidized + Octanoyl-CoA (n-C8:0CoA) ⇌ Flavin adenine dinucleotide reduced + Trans-Oct-2-enoyl-CoA in the cytosol. Acyl-CoA dehydrogenase (octanoyl-CoA) (EC 1.3.99.3), no gene assigned.
- (S)-3-Hydroxyoctanoyl-CoA ⇌ H2O + Trans-Oct-2-enoyl-CoA in the cytosol. 3-hydroxyacyl-CoA dehydratase (3-hydroxyoctanoyl-CoA) (EC 4.2.1.74), encoded by WP_004600278.1 or WP_004600763.1 or WP_004601767.1.
- Flavin adenine dinucleotide oxidized + Tetradecanoyl-CoA (n-C14:0CoA) ⇌ Flavin adenine dinucleotide reduced + Trans-Tetradec-2-enoyl-CoA in the cytosol. Acyl-CoA dehydrogenase (tetradecanoyl-CoA) (EC 1.3.99.3), no gene assigned.
- Tetradecenoyl-CoA (n-C14:1CoA) ⇌ Trans-Tetradec-2-enoyl-CoA in the cytosol. 3-cis-2-trans-enoyl-CoA isomerase (EC 5.3.3.8), encoded by WP_004600278.1 or WP_004600763.1 or WP_004601767.1.
- (S)-3-Hydroxytetradecanoyl-CoA ⇌ H2O + Trans-Tetradec-2-enoyl-CoA in the cytosol. 3-hydroxyacyl-CoA dehydratase (3-hydroxytetradecanoyl-CoA) (EC 4.2.1.74), encoded by WP_004600278.1 or WP_004600763.1 or WP_004601767.1.
- Flavin adenine dinucleotide oxidized + Stearoyl-CoA (n-C18:0CoA) ⇌ Flavin adenine dinucleotide reduced + Trans-Octadec-2-enoyl-CoA in the cytosol. Acyl-CoA dehydrogenase (octadecanoyl-CoA), no gene assigned.
- Octadecenoyl-CoA (n-C18:1CoA) ⇌ Trans-Octadec-2-enoyl-CoA in the cytosol. 3-cis-2-trans-enoyl-CoA isomerase (EC 5.3.3.8), encoded by WP_004600278.1 or WP_004600763.1 or WP_004601767.1.
- (S)-3-Hydroxyoctadecanoyl-CoA ⇌ H2O + Trans-Octadec-2-enoyl-CoA in the cytosol. 3-hydroxyacyl-CoA dehydratase (3-hydroxyoctadecanoyl-CoA) (EC 4.2.1.134), encoded by WP_004600278.1 or WP_004600763.1 or WP_004601767.1.
- Hexadecenoyl-CoA (n-C16:1CoA) ⇌ Trans-Hexadec-2-enoyl-CoA in the cytosol. 3-cis-2-trans-enoyl-CoA isomerase (EC 5.3.3.8), encoded by WP_004600278.1 or WP_004600763.1 or WP_004601767.1.
- (S)-3-Hydroxyhexadecanoyl-CoA ⇌ H2O + Trans-Hexadec-2-enoyl-CoA in the cytosol. 3-hydroxyacyl-CoA dehydratase (3-hydroxyhexadecanoyl-CoA) (EC 4.2.1.74), encoded by WP_004600278.1 or WP_004600763.1 or WP_004601767.1.
- 2 Acetyl-CoA ⇌ Acetoacetyl-CoA + Coenzyme A in the cytosol. Acetyl-CoA C-acetyltransferase (EC 2.3.1.9), encoded by WP_004600400.1 or WP_004601629.1 or WP_004601716.1.
- Acetoacetyl-CoA + H+ + Nicotinamide adenine dinucleotide - reduced ⇌ (S)-3-Hydroxybutanoyl-CoA + Nicotinamide adenine dinucleotide in the cytosol. 3-hydroxyacyl-CoA dehydrogenase (acetoacetyl-CoA) (EC 1.1.1.35), encoded by WP_004600278.1 or WP_004600764.1.
- (S)-3-Hydroxybutanoyl-CoA + Nicotinamide adenine dinucleotide → Acetoacetyl-CoA + H+ + Nicotinamide adenine dinucleotide - reduced in the cytosol. 3-hydroxyacyl-CoA dehydrogenase (acetoacetyl-CoA) (EC 1.1.1.35), encoded by WP_004600278.1 or WP_004601767.1.
- Acetoacetyl-CoA + Coenzyme A → 2 Acetyl-CoA in the cytosol. 3-ketoacyl-CoA thiolase (EC 2.3.1.9), encoded by WP_004601629.1.
- Acetyl-CoA + Butanoyl-CoA ⇌ 3-Oxohexanoyl-CoA + Coenzyme A in the cytosol. Acetyl-CoA C-acyltransferase (butanoyl-CoA) (r) (EC 2.3.1.9), encoded by WP_004601629.1.
- 3-Oxohexanoyl-CoA + H+ + Nicotinamide adenine dinucleotide - reduced ⇌ (S)-3-Hydroxyhexanoyl-CoA + Nicotinamide adenine dinucleotide in the cytosol. 3-hydroxyacyl-CoA dehydrogenase (3-oxohexanoyl-CoA) (EC 1.1.1.35), encoded by WP_004600278.1 or WP_004600764.1 or WP_004601749.1.
- (S)-3-Hydroxyhexanoyl-CoA ⇌ H2O + Trans-Hex-2-enoyl-CoA in the cytosol. 3-hydroxyacyl-CoA dehydratase (3-hydroxyhexanoyl-CoA) (EC 4.2.1.74), encoded by WP_004600278.1 or WP_004600763.1 or WP_004601767.1.
- (S)-3-Hydroxyhexanoyl-CoA + Nicotinamide adenine dinucleotide → 3-Oxohexanoyl-CoA + H+ + Nicotinamide adenine dinucleotide - reduced in the cytosol. 3-hydroxyacyl-CoA dehydrogenase (3-oxohexanoyl-CoA) (EC 1.1.1.35), encoded by WP_004600278.1 or WP_004601767.1.
- Acetyl-CoA + Hexanoyl-CoA (n-C6:0CoA) ⇌ 3-Oxooctanoyl-CoA + Coenzyme A in the cytosol. Acetyl-CoA C-acyltransferase (hexanoyl-CoA) (r) (EC 2.3.1.9), encoded by WP_004601629.1.
- 3-Oxooctanoyl-CoA + H+ + Nicotinamide adenine dinucleotide - reduced ⇌ (S)-3-Hydroxyoctanoyl-CoA + Nicotinamide adenine dinucleotide in the cytosol. 3-hydroxyacyl-CoA dehydrogenase (3-oxooctanoyl-CoA) (EC 1.1.1.35), encoded by WP_004600278.1 or WP_004600764.1 or WP_004601749.1.
- (S)-3-Hydroxyoctanoyl-CoA + Nicotinamide adenine dinucleotide → 3-Oxooctanoyl-CoA + H+ + Nicotinamide adenine dinucleotide - reduced in the cytosol. 3-hydroxyacyl-CoA dehydrogenase (3-oxooctanoyl-CoA) (EC 1.1.1.35), encoded by WP_004600278.1 or WP_004601767.1.
- Acetyl-CoA + Octanoyl-CoA (n-C8:0CoA) ⇌ 3-Oxodecanoyl-CoA + Coenzyme A in the cytosol. Acetyl-CoA C-acyltransferase (octanoyl-CoA) (r) (EC 2.3.1.9), encoded by WP_004601629.1.
- 3-Oxodecanoyl-CoA + H+ + Nicotinamide adenine dinucleotide - reduced ⇌ (S)-3-Hydroxydecanoyl-CoA + Nicotinamide adenine dinucleotide in the cytosol. 3-hydroxyacyl-CoA dehydrogenase (3-oxodecanoyl-CoA) (EC 1.1.1.35), encoded by WP_004600278.1 or WP_004600764.1 or WP_004601749.1.
- (S)-3-Hydroxydecanoyl-CoA ⇌ Trans-Dec-2-enoyl-CoA + H2O in the cytosol. 3-hydroxyacyl-CoA dehydratase (3-hydroxydecanoyl-CoA) (EC 4.2.1.74), encoded by WP_004600278.1 or WP_004600763.1 or WP_004601767.1.
- Decanoyl-CoA (n-C10:0CoA) + Flavin adenine dinucleotide oxidized ⇌ Trans-Dec-2-enoyl-CoA + Flavin adenine dinucleotide reduced in the cytosol. Acyl-CoA dehydrogenase (decanoyl-CoA) (EC 1.3.99.3), no gene assigned.
- (S)-3-Hydroxydecanoyl-CoA + Nicotinamide adenine dinucleotide → 3-Oxodecanoyl-CoA + H+ + Nicotinamide adenine dinucleotide - reduced in the cytosol. 3-hydroxyacyl-CoA dehydrogenase (3-oxodecanoyl-CoA) (EC 1.1.1.35), encoded by WP_004600278.1 or WP_004601767.1.
- Acetyl-CoA + Dodecanoyl-CoA (n-C12:0CoA) ⇌ 3-Oxotetradecanoyl-CoA + Coenzyme A in the cytosol. Acetyl-CoA C-acyltransferase (dodecanoyl-CoA) (r) (EC 2.3.1.9), encoded by WP_004601629.1.
- 3-Oxotetradecanoyl-CoA + H+ + Nicotinamide adenine dinucleotide - reduced ⇌ (S)-3-Hydroxytetradecanoyl-CoA + Nicotinamide adenine dinucleotide in the cytosol. 3-hydroxyacyl-CoA dehydrogenase (3-oxotetradecanoyl-CoA) (EC 1.1.1.35), encoded by WP_004600278.1 or WP_004600764.1 or WP_004601749.1.
- (S)-3-Hydroxytetradecanoyl-CoA + Nicotinamide adenine dinucleotide → 3-Oxotetradecanoyl-CoA + H+ + Nicotinamide adenine dinucleotide - reduced in the cytosol. 3-hydroxyacyl-CoA dehydrogenase (3-oxotetradecanoyl-CoA) (EC 1.1.1.35), encoded by WP_004600278.1 or WP_004601767.1.
- Acetyl-CoA + Tetradecanoyl-CoA (n-C14:0CoA) ⇌ 3-Oxohexadecanoyl-CoA + Coenzyme A in the cytosol. Acetyl-CoA C-acyltransferase (tetradecanoyl-CoA) (r) (EC 2.3.1.9), encoded by WP_004601629.1.
- 3-Oxohexadecanoyl-CoA + H+ + Nicotinamide adenine dinucleotide - reduced ⇌ (S)-3-Hydroxyhexadecanoyl-CoA + Nicotinamide adenine dinucleotide in the cytosol. 3-hydroxyacyl-CoA dehydrogenase (3-oxohexadecanoyl-CoA) (EC 1.1.1.35), encoded by WP_004600278.1 or WP_004600764.1 or WP_004601749.1.
- (S)-3-Hydroxyhexadecanoyl-CoA + Nicotinamide adenine dinucleotide → 3-Oxohexadecanoyl-CoA + H+ + Nicotinamide adenine dinucleotide - reduced in the cytosol. 3-hydroxyacyl-CoA dehydrogenase (3-oxohexadecanoyl-CoA) (EC 1.1.1.35), encoded by WP_004600278.1 or WP_004601767.1.
- 3-Oxooctadecanoyl-CoA + Coenzyme A ⇌ Acetyl-CoA + Palmitoyl-CoA (n-C16:0CoA) in the cytosol. Acetyl-CoA acyltransferase (hexadecanoyl-CoA), (r), encoded by WP_004601629.1.
- Acetyl-CoA + ATP + Bicarbonate → ADP + H+ + Malonyl-CoA + Phosphate in the cytosol. Acetyl-CoA carboxylase (EC 6.4.1.2), no gene assigned.
- Acyl carrier protein + Malonyl-CoA ⇌ Coenzyme A + Malonyl-[acyl-carrier protein] in the cytosol. Malonyl-CoA-ACP transacylase (EC 2.3.1.86), no gene assigned.
- 3-Oxododecanoyl-CoA + Coenzyme A → Acetyl-CoA + Decanoyl-CoA (n-C10:0CoA) in the cytosol. Acetyl-CoA C-acyltransferase (decanoyl-CoA) (r) (EC 2.3.1.9), encoded by WP_004601629.1.
- 3-Oxododecanoyl-CoA + H+ + Nicotinamide adenine dinucleotide - reduced ⇌ (S)-3-Hydroxydodecanoyl-CoA + Nicotinamide adenine dinucleotide in the cytosol. 3-hydroxyacyl-CoA dehydrogenase (3-oxododecanoyl-CoA) (EC 1.1.1.35), encoded by WP_004600278.1 or WP_004600764.1 or WP_004601749.1.
- (S)-3-Hydroxydodecanoyl-CoA + Nicotinamide adenine dinucleotide → 3-Oxododecanoyl-CoA + H+ + Nicotinamide adenine dinucleotide - reduced in the cytosol. 3-hydroxyacyl-CoA dehydrogenase (3-oxododecanoyl-CoA) (EC 1.1.1.35), encoded by WP_004600278.1 or WP_004601767.1.
- 3-Oxooctadecanoyl-CoA + H+ + Nicotinamide adenine dinucleotide - reduced ⇌ (S)-3-Hydroxyoctadecanoyl-CoA + Nicotinamide adenine dinucleotide in the cytosol. 3-hydroxyacyl-CoA dehydrogenase (3-oxooctadecanoyl-CoA), peroxisomal (EC 1.1.1.35), encoded by WP_004600278.1 or WP_004600764.1.
- (S)-3-Hydroxyoctadecanoyl-CoA + Nicotinamide adenine dinucleotide → 3-Oxooctadecanoyl-CoA + H+ + Nicotinamide adenine dinucleotide - reduced in the cytosol. 3-hydroxyacyl-CoA dehydrogenase (3-oxooctadecanoyl-CoA) (EC 1.1.1.35), encoded by WP_004600278.1 or WP_004601767.1.